Pyrimidine degradation in Brachyspira intermedia PWSA

Genome GCF_000223215.1 (Spirochaetota); 6 of 7 orthologous groups present.

- PncA, Ureidoacrylate amidohydrolase (COG1335; EC 3.5.1.110): BINT_RS03020 (WP_014487084.1, 187 aa), BINT_RS05875 (WP_014487633.1, 213 aa)
  (1) (Z)-3-ureidoacrylate + H2O + H(+) = (Z)-3-aminoacrylate + NH4(+) + CO2. (2) (Z)-2-methylureidoacrylate + H2O + H(+) = (Z)-2-methylaminoacrylate + NH4(+) + CO2
- RidA, Enamine deaminase RidA (COG0251; EC 3.5.99.10): BINT_RS03360 (WP_014487148.1, 127 aa)
  (1) 2-iminobutanoate + H2O = 2-oxobutanoate + NH4(+). (2) 2-iminopropanoate + H2O = pyruvate + NH4(+)
- NfnB, Malonic semialdehyde reductase (COG0778; EC 1.1.1.298): BINT_RS03270 (WP_014487131.1, 169 aa)
  3-hydroxypropanoate + NADP(+) = 3-oxopropanoate + NADPH + H(+)
- YdfG, 3-hydroxy acid dehydrogenase (COG4221; 1.1.1.298;EC 1.1.1.381): BINT_RS01845 (WP_014486862.1, 259 aa), BINT_RS02520 (WP_014486990.1, 239 aa)
  3-hydroxypropanoate + NADP(+) = 3-oxopropanoate + NADPH + H(+); L-allo-threonine + NADP(+) = aminoacetone + CO2 + NADPH
- RutF, NADH-flavin reductase (COG1853; EC 1.5.1.42): BINT_RS00925 (WP_014486678.1, 265 aa), BINT_RS08700 (WP_014488201.1, 167 aa), BINT_RS09175 (WP_014488294.1, 178 aa)
  FMNH2 + NAD(+) = FMN + NADH + 2 H(+)
- UraA, Xanthine/uracil permease (COG2233): BINT_RS09600 (WP_041177382.1, 461 aa)
Not found in this genome: SsuD (COG2141)
